L-threonine biosynthesis in Chromobacterium alticapitis

Class: Amino-acid biosynthesis. Proteins placed by automatic annotation (unreviewed entries).

Sub-pathway: L-threonine from L-aspartate
Step 1 of 5: aspartate kinase (EC 2.7.2.4). Genes: C2I19_09830 (A0A2S5DGA5)
  L-aspartate + ATP = 4-phospho-L-aspartate + ADP [RHEA:23776]
Step 2 of 5: aspartate-semialdehyde dehydrogenase (EC 1.2.1.11). Genes: asd (C2I19_08635, A0A2S5DHC1)
  L-aspartate 4-semialdehyde + phosphate + NADP(+) = 4-phospho-L-aspartate + NADPH + H(+) [RHEA:24284]
Step 4 of 5: homoserine kinase (EC 2.7.1.39). Genes: thrB (C2I19_09590, A0A2S5DGK1)
  L-homoserine + ATP = O-phospho-L-homoserine + ADP + H(+) [RHEA:13985]

Not placed at a step:
Other members. Genes: C2I19_09955 (A0A2S5DGJ2)
